Regulon: SapurV1A.0237s0040 targets
Species: Salix purpurea
Database: PlantRegMap
Method: promoter motif matches that lie in conserved elements or pass the FunTFBS conservation filter

Targets with a functional binding site (FunTFBS) (124):
SapurV1A.0001s1870, SapurV1A.0006s0850, SapurV1A.0009s0960, SapurV1A.0009s0970, SapurV1A.0009s1050, SapurV1A.0009s1220, SapurV1A.0009s1230, SapurV1A.0018s0320, SapurV1A.0024s0790, SapurV1A.0025s0820, SapurV1A.0025s0920, SapurV1A.0030s0250, SapurV1A.0045s0110, SapurV1A.0047s0410, SapurV1A.0054s0420, SapurV1A.0055s0380, SapurV1A.0073s0440, SapurV1A.0082s0490, SapurV1A.0085s0380, SapurV1A.0085s0580, SapurV1A.0098s0100, SapurV1A.0098s0520, SapurV1A.0104s0100, SapurV1A.0113s0080, SapurV1A.0115s0230,
SapurV1A.0130s0270, SapurV1A.0131s0350, SapurV1A.0131s0360, SapurV1A.0136s0050, SapurV1A.0138s0040, SapurV1A.0141s0020, SapurV1A.0147s0410, SapurV1A.0151s0270, SapurV1A.0152s0050, SapurV1A.0155s0230, SapurV1A.0178s0150, SapurV1A.0188s0270, SapurV1A.0198s0080, SapurV1A.0202s0090, SapurV1A.0202s0390, SapurV1A.0231s0030, SapurV1A.0233s0370, SapurV1A.0235s0110, SapurV1A.0239s0400, SapurV1A.0243s0270, SapurV1A.0253s0080, SapurV1A.0264s0330, SapurV1A.0266s0100, SapurV1A.0267s0370, SapurV1A.0280s0160,
SapurV1A.0280s0170, SapurV1A.0285s0230, SapurV1A.0302s0200, SapurV1A.0305s0130, SapurV1A.0308s0140, SapurV1A.0343s0070, SapurV1A.0364s0220, SapurV1A.0373s0040, SapurV1A.0379s0330, SapurV1A.0383s0060, SapurV1A.0396s0180, SapurV1A.0405s0060, SapurV1A.0406s0040, SapurV1A.0409s0060, SapurV1A.0415s0220, SapurV1A.0421s0020, SapurV1A.0434s0030, SapurV1A.0453s0100, SapurV1A.0477s0150, SapurV1A.0494s0130, SapurV1A.0507s0020, SapurV1A.0507s0090, SapurV1A.0507s0100, SapurV1A.0507s0250, SapurV1A.0580s0050,
SapurV1A.0608s0090, SapurV1A.0618s0020, SapurV1A.0618s0040, SapurV1A.0623s0060, SapurV1A.0629s0220, SapurV1A.0630s0080, SapurV1A.0641s0050, SapurV1A.0668s0180, SapurV1A.0690s0050, SapurV1A.0815s0050, SapurV1A.0820s0040, SapurV1A.0826s0110, SapurV1A.0835s0140, SapurV1A.0850s0050, SapurV1A.0874s0050, SapurV1A.0951s0050, SapurV1A.0957s0070, SapurV1A.0963s0150, SapurV1A.1024s0030, SapurV1A.1034s0030, SapurV1A.1067s0030, SapurV1A.1092s0100, SapurV1A.1096s0050, SapurV1A.1173s0020, SapurV1A.1192s0010,
SapurV1A.1196s0040, SapurV1A.1284s0030, SapurV1A.1284s0050, SapurV1A.1310s0060, SapurV1A.1352s0020, SapurV1A.1368s0040, SapurV1A.1457s0050, SapurV1A.1458s0030, SapurV1A.1472s0110, SapurV1A.1475s0100, SapurV1A.1535s0010, SapurV1A.1565s0020, SapurV1A.1568s0020, SapurV1A.1592s0030, SapurV1A.1603s0040, SapurV1A.1799s0010, SapurV1A.2028s0040, SapurV1A.2096s0040, SapurV1A.2108s0020, SapurV1A.2357s0020, SapurV1A.3233s0010, SapurV1A.3598s0010, SapurV1A.3719s0020, SapurV1A.3719s0030

Targets with a motif in a conserved element (242):
SapurV1A.0001s1010, SapurV1A.0001s2030, SapurV1A.0002s0800, SapurV1A.0003s0450, SapurV1A.0004s1280, SapurV1A.0005s1120, SapurV1A.0005s1130, SapurV1A.0006s0330, SapurV1A.0006s1240, SapurV1A.0006s1530, SapurV1A.0007s0940, SapurV1A.0007s0970, SapurV1A.0010s0590, SapurV1A.0010s0660, SapurV1A.0010s0710, SapurV1A.0011s0050, SapurV1A.0013s0520, SapurV1A.0013s0760, SapurV1A.0014s0240, SapurV1A.0015s0230, SapurV1A.0015s0550, SapurV1A.0015s0650, SapurV1A.0015s0760, SapurV1A.0016s0070, SapurV1A.0016s0130,
SapurV1A.0016s0770, SapurV1A.0016s0900, SapurV1A.0017s0330, SapurV1A.0017s0360, SapurV1A.0018s0200, SapurV1A.0025s0300, SapurV1A.0028s0630, SapurV1A.0029s0020, SapurV1A.0029s0030, SapurV1A.0029s0180, SapurV1A.0029s0260, SapurV1A.0031s0110, SapurV1A.0033s0010, SapurV1A.0033s0160, SapurV1A.0036s1000, SapurV1A.0038s0180, SapurV1A.0039s0360, SapurV1A.0039s0370, SapurV1A.0042s0110, SapurV1A.0042s0180, SapurV1A.0043s0600, SapurV1A.0044s0180, SapurV1A.0045s0250, SapurV1A.0048s0710, SapurV1A.0052s0080,
SapurV1A.0052s0100, SapurV1A.0054s0270, SapurV1A.0055s0220, SapurV1A.0057s0300, SapurV1A.0060s0520, SapurV1A.0060s0700, SapurV1A.0064s0210, SapurV1A.0067s0420, SapurV1A.0069s0020, SapurV1A.0070s0180, SapurV1A.0071s0440, SapurV1A.0072s0230, SapurV1A.0073s0220, SapurV1A.0075s0230, SapurV1A.0076s0380, SapurV1A.0076s0390, SapurV1A.0077s0410, SapurV1A.0078s0410, SapurV1A.0081s0020, SapurV1A.0083s0060, SapurV1A.0090s0800, SapurV1A.0091s0110, SapurV1A.0091s0170, SapurV1A.0093s0410, SapurV1A.0094s0240,
SapurV1A.0095s0630, SapurV1A.0096s0310, SapurV1A.0101s0330, SapurV1A.0101s0410, SapurV1A.0107s0360, SapurV1A.0112s0200, SapurV1A.0113s0110, SapurV1A.0113s0310, SapurV1A.0119s0040, SapurV1A.0120s0270, SapurV1A.0130s0320, SapurV1A.0133s0170, SapurV1A.0135s0330, SapurV1A.0153s0400, SapurV1A.0166s0340, SapurV1A.0167s0190, SapurV1A.0175s0060, SapurV1A.0177s0230, SapurV1A.0189s0300, SapurV1A.0189s0310, SapurV1A.0189s0330, SapurV1A.0195s0010, SapurV1A.0196s0400, SapurV1A.0198s0050, SapurV1A.0201s0240,
SapurV1A.0202s0300, SapurV1A.0212s0060, SapurV1A.0213s0430, SapurV1A.0218s0370, SapurV1A.0240s0020, SapurV1A.0242s0170, SapurV1A.0246s0090, SapurV1A.0250s0150, SapurV1A.0253s0060, SapurV1A.0258s0280, SapurV1A.0261s0080, SapurV1A.0262s0110, SapurV1A.0262s0130, SapurV1A.0264s0450, SapurV1A.0269s0130, SapurV1A.0271s0290, SapurV1A.0277s0050, SapurV1A.0287s0110, SapurV1A.0289s0270, SapurV1A.0320s0030, SapurV1A.0320s0070, SapurV1A.0322s0070, SapurV1A.0327s0220, SapurV1A.0329s0150, SapurV1A.0336s0030,
SapurV1A.0338s0160, SapurV1A.0339s0150, SapurV1A.0345s0070, SapurV1A.0352s0190, SapurV1A.0353s0100, SapurV1A.0356s0260, SapurV1A.0361s0040, SapurV1A.0364s0090, SapurV1A.0368s0330, SapurV1A.0377s0160, SapurV1A.0389s0020, SapurV1A.0400s0260, SapurV1A.0402s0140, SapurV1A.0403s0070, SapurV1A.0407s0120, SapurV1A.0411s0070, SapurV1A.0420s0060, SapurV1A.0420s0180, SapurV1A.0420s0320, SapurV1A.0427s0080, SapurV1A.0429s0180, SapurV1A.0450s0190, SapurV1A.0458s0050, SapurV1A.0464s0230, SapurV1A.0490s0020,
SapurV1A.0504s0010, SapurV1A.0506s0010, SapurV1A.0515s0060, SapurV1A.0516s0050, SapurV1A.0516s0060, SapurV1A.0525s0250, SapurV1A.0542s0130, SapurV1A.0553s0120, SapurV1A.0554s0060, SapurV1A.0557s0280, SapurV1A.0595s0130, SapurV1A.0650s0090, SapurV1A.0651s0110, SapurV1A.0657s0150, SapurV1A.0663s0040, SapurV1A.0667s0120, SapurV1A.0668s0060, SapurV1A.0673s0090, SapurV1A.0673s0140, SapurV1A.0702s0070, SapurV1A.0721s0040, SapurV1A.0734s0030, SapurV1A.0754s0130, SapurV1A.0755s0200, SapurV1A.0766s0150,
SapurV1A.0768s0090, SapurV1A.0804s0110, SapurV1A.0817s0090, SapurV1A.0820s0050, SapurV1A.0867s0160, SapurV1A.0869s0050, SapurV1A.0910s0250, SapurV1A.0925s0060, SapurV1A.0957s0010, SapurV1A.0968s0020, SapurV1A.0984s0050, SapurV1A.1022s0090, SapurV1A.1029s0010, SapurV1A.1030s0090, SapurV1A.1039s0030, SapurV1A.1056s0060, SapurV1A.1057s0050, SapurV1A.1080s0060, SapurV1A.1086s0070, SapurV1A.1122s0080, SapurV1A.1127s0020, SapurV1A.1130s0010, SapurV1A.1130s0020, SapurV1A.1169s0030, SapurV1A.1173s0110,
SapurV1A.1188s0070, SapurV1A.1197s0060, SapurV1A.1219s0030, SapurV1A.1220s0070, SapurV1A.1249s0080, SapurV1A.1258s0050, SapurV1A.1258s0060, SapurV1A.1258s0140, SapurV1A.1310s0080, SapurV1A.1353s0040, SapurV1A.1410s0060, SapurV1A.1412s0080, SapurV1A.1463s0030, SapurV1A.1488s0030, SapurV1A.1549s0040, SapurV1A.1564s0060, SapurV1A.1579s0050, SapurV1A.1662s0010, SapurV1A.1722s0010, SapurV1A.1759s0030, SapurV1A.2003s0070, SapurV1A.2062s0030, SapurV1A.2122s0030, SapurV1A.2187s0020, SapurV1A.2197s0050,
SapurV1A.2229s0010, SapurV1A.2317s0030, SapurV1A.2332s0010, SapurV1A.2581s0030, SapurV1A.2600s0030, SapurV1A.2641s0040, SapurV1A.2746s0020, SapurV1A.2916s0010, SapurV1A.2967s0040, SapurV1A.2969s0010, SapurV1A.3099s0010, SapurV1A.3295s0010, SapurV1A.3352s0020, SapurV1A.3481s0020, SapurV1A.4010s0010, SapurV1A.4018s0010, SapurV1A.4177s0010
